Organism: Corallococcus coralloides DSM 2259. Proteins placed by automatic annotation (unreviewed entries).

Sub-pathway: heme O from protoheme
Step 1 of 1: heme o synthase (EC 2.5.1.141). Genes: ctaB (COCOR_02250, H8MLQ2)
  heme b + (2E,6E)-farnesyl diphosphate + H2O = Fe(II)-heme o + diphosphate [RHEA:28070]

Pathway: heme O biosynthesis (porphyrin-containing compound metabolism) in Corallococcus coralloides DSM 2259.
